TRNA-queuosine biosynthesis in Desulfurobacterium atlanticum

Class: tRNA modification. Proteins placed by automatic annotation (unreviewed entries).

Member: preQ1 synthase (EC 1.7.1.13). Genes: queF (SAMN06265340_1169, A0A239A8P4)
  7-aminomethyl-7-carbaguanine + 2 NADP(+) = 7-cyano-7-carbaguanine + 2 NADPH + 3 H(+) [RHEA:13409]
Member: tRNA-guanosine(34) preQ1 transglycosylase (EC 2.4.2.29). Genes: tgt (SAMN06265340_10377, A0A238YDL8)
  7-aminomethyl-7-carbaguanine + guanosine(34) in tRNA = 7-aminomethyl-7-carbaguanosine(34) in tRNA + guanine [RHEA:24104]
Member: S-adenosylmethionine:tRNA ribosyltransferase-isomerase (EC 2.4.99.17). Genes: queA (SAMN06265340_1053, A0A238YV37)
  7-aminomethyl-7-carbaguanosine(34) in tRNA + S-adenosyl-L-methionine = epoxyqueuosine(34) in tRNA + adenine + L-methionine + 2 H(+) [RHEA:32155]
Member: epoxyqueuosine reductase (EC 1.17.99.6). Genes: queH (SAMN06265340_11518, A0A239A5V5)
  epoxyqueuosine(34) in tRNA + AH2 = queuosine(34) in tRNA + A + H2O [RHEA:32159]
